Target: Crmp1
Organism: Rattus norvegicus (translated from human by orthology)
Evidence: text mining, prediction, high-throughput screens or automatic expansion of pathway diagrams; not curated as such by hand
Identifier: A0A8I6A2Y7

Text-mined or predicted regulation:
D4A5V8 acts on Crmp1 [NetworKIN; PMID 17570479]
Transcription factors without a cited paper, each regulates transcription of Crmp1: A0A8I5ZMQ8, Esr1, Ets1, Foxa1, Gata2, Mitf, Prdm14 [PAZAR, DoRothEA confidence D]; Egr1, Tp53 [HOCOMOCO, PAZAR, DoRothEA confidence C]; Mbd2 [ReMap, DoRothEA confidence D]